Regulon: evm.TU.supercontig_32.14 targets
Species: Carica papaya
Database: PlantRegMap
Method: promoter motif matches that lie in conserved elements or pass the FunTFBS conservation filter

Targets with a functional binding site (FunTFBS) (6):
evm.TU.supercontig_129.41, evm.TU.supercontig_14.250, evm.TU.supercontig_19.152, evm.TU.supercontig_26.198, evm.TU.supercontig_3.391, evm.TU.supercontig_9.45

Targets with a motif in a conserved element (35):
evm.TU.supercontig_233.12, evm.TU.supercontig_53.56, evm.TU.supercontig_438.4, evm.TU.supercontig_175.9, evm.TU.supercontig_77.108, evm.TU.supercontig_150.54, evm.TU.supercontig_7.15, evm.TU.supercontig_36.31, evm.TU.supercontig_1780.1, evm.TU.supercontig_26.297, evm.TU.supercontig_1.213, evm.TU.supercontig_45.4, evm.TU.supercontig_1921.2, evm.TU.supercontig_14.213, evm.TU.supercontig_33.124, evm.TU.supercontig_125.48, evm.TU.supercontig_53.26, evm.TU.supercontig_7.192, evm.TU.supercontig_1476.1, evm.TU.supercontig_0.170, evm.TU.supercontig_28.31, evm.TU.supercontig_18.130, evm.TU.supercontig_56.78, evm.TU.supercontig_81.26, evm.TU.supercontig_1183.1,
evm.TU.supercontig_1540.1, evm.TU.supercontig_5.202, evm.TU.supercontig_53.57, evm.TU.supercontig_62.13, evm.TU.supercontig_166.52, evm.TU.supercontig_36.30, evm.TU.supercontig_30.5, evm.TU.supercontig_48.35, evm.TU.supercontig_50.2, evm.TU.supercontig_48.41
